Organism: Agrococcus sediminis. Proteins placed by automatic annotation (unreviewed entries).

Sub-pathway: AMP from IMP
Step 1 of 2: adenylosuccinate synthase (EC 6.3.4.4). Genes: purA (FQ330_02760, A0A5M8QJL0)
  IMP + L-aspartate + GTP = N(6)-(1,2-dicarboxyethyl)-AMP + GDP + phosphate + 2 H(+) [RHEA:15753]

Pathway: AMP biosynthesis via de novo pathway (purine metabolism) in Agrococcus sediminis.
